Organism: Lichenicola cladoniae PAMC 26569, genome GCF_013201075.1 (Alphaproteobacteria); 20 of 21 orthologous groups of one pathway present.

- RpsA, Ribosomal protein S1 (COG0539): HN018_RS04885 (WP_171834457.1, 574 aa)
- RpsB, Ribosomal protein S2 (COG0052): HN018_RS11055 (WP_171835451.1, 289 aa)
- RpsC, Ribosomal protein S3 (COG0092): HN018_RS05230 (WP_171834519.1, 225 aa)
- RpsD, Ribosomal protein S4 or related protein (COG0522): HN018_RS13480 (WP_171836640.1, 205 aa)
- RpsE, Ribosomal protein S5 (COG0098): HN018_RS05285 (WP_171834530.1, 192 aa)
- RpsF, Ribosomal protein S6 (COG0360): HN018_RS05740 (WP_171834604.1, 167 aa)
- RpsG, Ribosomal protein S7 (COG0049): HN018_RS05185 (WP_171834512.1, 158 aa)
- RpsH, Ribosomal protein S8 (COG0096): HN018_RS05270 (WP_171834527.1, 132 aa)
- RpsI, Ribosomal protein S9 (COG0103): HN018_RS08595 (WP_171835947.1, 168 aa)
- RpsJ, Ribosomal protein S10 (COG0051): HN018_RS05195 (WP_012227960.1, 102 aa)
- RpsK, Ribosomal protein S11 (COG0100): HN018_RS05315 (WP_171834536.1, 130 aa)
- RpsL, Ribosomal protein S12 (COG0048): HN018_RS05180 (WP_171834511.1, 123 aa)
- RpsM, Ribosomal protein S13 (COG0099): HN018_RS05310 (WP_171834535.1, 125 aa)
- RpsN, Ribosomal protein S14 (COG0199): HN018_RS05265 (WP_171834526.1, 101 aa)
- RpsO, Ribosomal protein S15P/S13E (COG0184): HN018_RS08110 (WP_171837099.1, 89 aa)
- RpsP, Ribosomal protein S16 (COG0228): HN018_RS11515 (WP_171835527.1, 114 aa)
- RpsQ, Ribosomal protein S17 (COG0186): HN018_RS05245 (WP_171834522.1, 99 aa)
- RpsR, Ribosomal protein S18 (COG0238): HN018_RS05745 (WP_171834605.1, 93 aa)
- RpsS, Ribosomal protein S19 (COG0185): HN018_RS05220 (WP_171834517.1, 92 aa)
- RpsT, Ribosomal protein S20 (COG0268): HN018_RS09095 (WP_171835867.1, 90 aa)
Not found in this genome: RpsU (COG0828)

Pathway or system: Ribosome 30S subunit.
